Organism: Marinomonas hwangdonensis. Proteins placed by automatic annotation (unreviewed entries).

Sub-pathway: D-ribose 5-phosphate from D-ribulose 5-phosphate (non-oxidative stage)
Step 1 of 1: ribose-5-phosphate isomerase (EC 5.3.1.6). Genes: rpiA (EBI00_10560, A0A3M8Q6S6)
  aldehydo-D-ribose 5-phosphate = D-ribulose 5-phosphate [RHEA:14657]

Sub-pathway: D-glyceraldehyde 3-phosphate and beta-D-fructose 6-phosphate from D-ribose 5-phosphate and D-xylulose 5-phosphate (non-oxidative stage)
Step 2 of 3: transaldolase (EC 2.2.1.2). Genes: tal (EBI00_09195, A0A3M8Q659)
  D-sedoheptulose 7-phosphate + D-glyceraldehyde 3-phosphate = D-erythrose 4-phosphate + beta-D-fructose 6-phosphate [RHEA:17053]

Sub-pathway: D-ribulose 5-phosphate from D-glucose 6-phosphate (oxidative stage)
Step 1 of 3: glucose-6-phosphate dehydrogenase (NADP(+)) (EC 1.1.1.49); glucose-6-phosphate dehydrogenase [NAD(P)(+)] (EC 1.1.1.363). Genes: zwf (EBI00_01135, A0A3M8QAI3)
  D-glucose 6-phosphate + NADP(+) = 6-phospho-D-glucono-1,5-lactone + NADPH + H(+) [RHEA:15841]
Step 3 of 3: phosphogluconate dehydrogenase (NADP(+)-dependent, decarboxylating) (EC 1.1.1.44). Genes: gndA (EBI00_05245, A0A3M8Q8A4)
  6-phospho-D-gluconate + NADP(+) = D-ribulose 5-phosphate + CO2 + NADPH [RHEA:10116]

Pathway: pentose phosphate pathway (carbohydrate degradation) in Marinomonas hwangdonensis.
